A KEGG organism pathway
Organism: Candidatus Nanopelagicus abundans (Prokaryotes > Bacteria > Actinomycetota > Nanopelagicus)
Derived from the reference map by orthology, which does not show that the pathway is active here.
Only part of this genome's gene assignments is listed here.

## Genes
B1sIIB91_02410: glutamine synthetase [K01915; EC 6.3.1.2]
B1sIIB91_04415: phosphate transport system substrate-binding protein [K02040]
B1sIIB91_00005: chromosomal replication initiator protein [K02313]

Name of this pathway: Two-component system - Candidatus Nanopelagicus abundans
KEGG pathway nab02020
Class: Environmental Information Processing > Signal transduction
